MapMan bin: Protein homeostasis > protein quality control > ER Quality Control (ERQC) machinery > BiP chaperone system > nucleotide exchange factor (Sil1)
Species: Populus trichocarpa
Database: MapMan bin assignment (PLAZA 5.0)
Identifier: 19.1.1.2.6
Parent bin: Protein homeostasis > protein quality control > ER Quality Control (ERQC) machinery > BiP chaperone system

Genes assigned to this bin (2):
- LOC7491449 (hsp70 nucleotide exchange factor FES1)
- LOC18109759 (hsp70 nucleotide exchange factor FES1-like)
